Organism: Amycolatopsis balhimycina DSM 5908. Proteins placed by automatic annotation (unreviewed entries).

Sub-pathway: phosphatidylethanolamine from CDP-diacylglycerol
Step 2 of 2: phosphatidylserine decarboxylase (EC 4.1.1.65). Genes: psd (DMA12_29480, A0A428W8K4)
  a 1,2-diacyl-sn-glycero-3-phospho-L-serine + H(+) = a 1,2-diacyl-sn-glycero-3-phosphoethanolamine + CO2 [RHEA:20828]

Pathway: phosphatidylethanolamine biosynthesis (phospholipid metabolism) in Amycolatopsis balhimycina DSM 5908.
